A KEGG organism pathway
Organism: Brachybacterium saurashtrense (Prokaryotes > Bacteria > Actinomycetota > Brachybacterium)
Genes are placed on KEGG's reference pathway by orthology. The organism may not use every step.

Genes
* DWV08_06570: ribonuclease E/G [K08300; EC 3.1.26.12]
* DWV08_04100: phosphopyruvate hydratase [K01689; EC 4.2.1.11]
* DWV08_02455: polyribonucleotide nucleotidyltransferase [K00962; EC 2.7.7.8]
* DWV08_04520: ATP-dependent helicase [K05592; EC 5.6.2.7]
* recQ (DWV08_06340): DNA helicase RecQ [K03654; EC 5.6.2.4]
* DWV08_06895: RecQ family ATP-dependent DNA helicase [K03654; EC 5.6.2.4]
* DWV08_07075: transcription termination factor Rho [K03628]
* DWV08_12240: ribonuclease J [K12574; EC 3.1.-.-]
* DWV08_02510: ribonuclease J [K12574; EC 3.1.-.-]
* DWV08_03350: molecular chaperone DnaK [K04043]
* DWV08_14135: Hsp70 family protein [K04043]
* groL (DWV08_01135): chaperonin GroEL [K04077; EC 5.6.1.7]
* groL (DWV08_01585): chaperonin GroEL [K04077; EC 5.6.1.7]
* ppk2 (DWV08_09535): polyphosphate kinase 2 [K22468; EC 2.7.4.34]
* DWV08_13870: CCA tRNA nucleotidyltransferase [K00970; EC 2.7.7.19]

This pathway is RNA degradation - Brachybacterium saurashtrense.
KEGG pathway bsau03018
Class: Genetic Information Processing > Folding, sorting and degradation

The correct processing, quality control and turnover of cellular RNA molecules are critical to many aspects in the expression of genetic information. In eukaryotes, two major pathways of mRNA decay exist and both pathways are initiated by poly(A) shortening of the mRNA. In the 5' to 3' pathway, this is followed by decapping which then permits the 5' to 3' exonucleolytic degradation of transcripts. In the 3' to 5' pathway, the exosome, a large multisubunit complex, plays a key role. The exosome exists in archaeal cells, too. In bacteria, endoribonuclease E, a key enzyme involved in RNA decay and processing, organizes a protein complex called degradosome. RNase E or R interacts with the phosphate-dependent exoribonuclease polynucleotide phosphorylase, DEAD-box helicases, and additional factors in the RNA-degrading complex.
